Organism: Aromatoleum aromaticum EbN1, genome GCF_000025965.1 (Betaproteobacteria); 2 of 3 orthologous groups of one pathway present.

- SrkA, Homoserine kinase (COG2334; EC 2.7.1.39): EBN1_RS11185 (WP_011238065.1, 313 aa), EBN1_RS17545 (WP_011239315.1, 330 aa)
- ThrC, Threonine synthase (COG0498; EC 4.2.3.1): EBN1_RS14035 (WP_011238625.1, 479 aa)
Not found in this genome: ThrB (COG0083)

Pathway or system: Threonine biosynthesis.
